Glycerol degradation via glycerol kinase pathway in Eragrostis curvula

Class: Polyol metabolism. Proteins placed by automatic annotation (unreviewed entries).

Sub-pathway: sn-glycerol 3-phosphate from glycerol
Step 1 of 1: glycerol kinase (EC 2.7.1.30). Genes: EJB05_39912 (A0A5J9TY66), EJB05_39900 (A0A5J9U036)
  glycerol + ATP = sn-glycerol 3-phosphate + ADP + H(+) [RHEA:21644]
